# KEGG_N-ACETYLTRANSFERASE_10

Organism: Populus trichocarpa
Source: PlantGSEA

N-acetyltransferase 10

Genes (2):
- Potri.005G085600
- Potri.007G079300
